Organism: Iamia majanohamensis DSM 19957, genome GCF_028532485.1 (Actinomycetota); 7 of 12 orthologous groups of one pathway present.

- CpaB, Flp/Tad pilus assembly protein CpaB/RcpC (COG3745): PO878_RS10030 (WP_272738577.1, 305 aa), PO878_RS13920 (WP_272735124.1, 261 aa), PO878_RS15720 (WP_272735475.1, 222 aa)
- CpaE, Flp/Tad pilus assembly ATPase CpaE/TadZ, contains N-terminal REC/TadZ_N domain (COG4963): PO878_RS04310 (WP_272737462.1, 233 aa), PO878_RS10035 (WP_272738578.1, 414 aa), PO878_RS17570 (WP_272735835.1, 240 aa)
- CpaF, Flp/Tad pilus assembly ATPase CpaF/TadA (COG4962): PO878_RS04315 (WP_272737463.1, 450 aa), PO878_RS10040 (WP_272738579.1, 458 aa), PO878_RS13930 (WP_272735126.1, 440 aa), PO878_RS17565 (WP_272735834.1, 452 aa), PO878_RS18575 (WP_272736029.1, 384 aa)
- Flp, Flp/Tad pilus pilin protein Flp (COG3847): PO878_RS10530 (WP_272738672.1, 63 aa)
- TadB, Flp/Tad pilus assembly platform protein TadB (COG4965): PO878_RS04320 (WP_272737464.1, 287 aa), PO878_RS04325 (WP_272737465.1, 303 aa), PO878_RS10045 (WP_272738580.1, 654 aa), PO878_RS13935 (WP_272735127.1, 298 aa), PO878_RS17560 (WP_272735833.1, 283 aa), PO878_RS18570 (WP_272736028.1, 289 aa)
- TadC, Flp/Tad pilus assembly platform protein TadC (COG2064): PO878_RS10050 (WP_272738581.1, 304 aa), PO878_RS13940 (WP_272735128.1, 303 aa), PO878_RS17555 (WP_272735832.1, 232 aa), PO878_RS18565 (WP_272736027.1, 253 aa)
- TadE, Flp/Tad pilus assembly protein TadE/TadG (TadG includes C-terminal von Willebrand factor A (vWFA) domain) (COG4961): PO878_RS04340 (WP_272737468.1, 141 aa), PO878_RS09065 (WP_272738387.1, 168 aa), PO878_RS09080 (WP_272738390.1, 204 aa), PO878_RS09085 (WP_272738391.1, 197 aa), PO878_RS15965 (WP_272735523.1, 199 aa)
Not found in this genome: CpaA (COG4960), CpaC (COG4964), RcpB (COG6008), TadD (COG5010), TadF (COG6007)

Pathway or system: Flp/Tad pili.
